Pathway: Alanine, aspartate and glutamate metabolism - Shewanella halotolerans
KEGG pathway shao00250
Organism: Shewanella halotolerans (Prokaryotes > Bacteria > other Gammaproteobacteria > Shewanella)
Genes are placed on KEGG's reference pathway by orthology. The organism may not use every step.
Only part of this genome's gene assignments is listed here.
Class: Metabolism > Amino acid metabolism

## GABA (gamma-Aminobutyrate) shunt (module M00027, partly present)
1) L-Glutamate => 4-Aminobutanoate. Reaction R00261.
2) 4-Aminobutanoate <=> Succinate semialdehyde. 4-Aminobutanoate + 2-Oxoglutarate <=> Succinate semialdehyde + L-Glutamate (R01648, EC 2.6.1.19). Catalysed by 4-aminobutyrate aminotransferase / (S)-3-amino-2-methylpropionate transaminase / 5-aminovalerate transaminase: gabT (K0H81_16550).
3) Succinate semialdehyde => Succinate. Succinate semialdehyde + NAD+ + H2O <=> Succinate + NADH + H+ (R00713, EC 1.2.1.16). Catalysed by succinate-semialdehyde dehydrogenase / glutarate-semialdehyde dehydrogenase: K0H81_16555. Alternatively: Succinate semialdehyde + NADP+ + H2O <=> Succinate + NADPH + H+ (R00714, EC 1.2.1.16, 1.2.1.79). Catalysed by succinate-semialdehyde dehydrogenase / glutarate-semialdehyde dehydrogenase: K0H81_16555.

## Further reactions
L-Glutamate <=> Ammonia + 2-Oxoglutarate. L-Glutamate + NAD+ + H2O <=> 2-Oxoglutarate + Ammonia + NADH + H+ (R00243, EC 1.4.1.2). Catalysed by glutamate dehydrogenase: K0H81_10750.
L-Glutamate <=> Ammonia + 2-Oxoglutarate. L-Glutamate + NADP+ + H2O <=> 2-Oxoglutarate + Ammonia + NADPH + H+ (R00248, EC 1.4.1.13). Catalysed by glutamate synthase (NADPH) large chain: gltB (K0H81_14955); glutamate synthase (NADPH) small chain: K0H81_14960.
L-Glutamine + 2-Oxoglutarate => L-Glutamate. 2 L-Glutamate + NADP+ <=> L-Glutamine + 2-Oxoglutarate + NADPH + H+ (R00114, EC 1.4.1.13). Catalysed by glutamate synthase (NADPH) large chain: gltB; glutamate synthase (NADPH) small chain: K0H81_14960.
L-Glutamate => L-Glutamine. ATP + L-Glutamate + Ammonia <=> ADP + Orthophosphate + L-Glutamine (R00253, EC 6.3.1.2). Catalysed by glutamine synthetase: K0H81_15205, glnA (K0H81_18645).
L-Glutamine => Ammonia + L-Glutamate. L-Glutamine + H2O <=> L-Glutamate + Ammonia (R00256, EC 3.5.1.2, 6.3.5.5). Catalysed by glutaminase: glsB (K0H81_14465); carbamoyl-phosphate synthase large subunit: carB (K0H81_05435); carbamoyl-phosphate synthase small subunit: carA (K0H81_05430).
L-Glutamine => Carbamoyl phosphate. 2 ATP + L-Glutamine + HCO3- + H2O <=> 2 ADP + Orthophosphate + L-Glutamate + Carbamoyl phosphate (R00575, EC 6.3.5.5). Catalysed by carbamoyl-phosphate synthase large subunit: carB; carbamoyl-phosphate synthase small subunit: carA.
L-Glutamine => D-Glucosamine 6-phosphate. L-Glutamine + D-Fructose 6-phosphate <=> L-Glutamate + D-Glucosamine 6-phosphate (R00768, EC 2.6.1.16). Catalysed by glutamine---fructose-6-phosphate transaminase (isomerizing): glmS (K0H81_20070).
L-Glutamine => 5-Phosphoribosylamine. 5-Phosphoribosylamine + Diphosphate + L-Glutamate <=> L-Glutamine + 5-Phospho-alpha-D-ribose 1-diphosphate + H2O (R01072, EC 2.4.2.14). Catalysed by amidophosphoribosyltransferase: purF (K0H81_08175).
(S)-1-Pyrroline-5-carboxylate <=> L-Glutamate. (S)-1-Pyrroline-5-carboxylate + NAD+ + 2 H2O <=> L-Glutamate + NADH + H+ (R00707, EC 1.2.1.88). Catalysed by RHH-type transcriptional regulator, proline utilization regulon repressor / proline dehydrogenase / delta 1-pyrroline-5-carboxylate dehydrogenase: putA (K0H81_03200).
(S)-1-Pyrroline-5-carboxylate <=> L-Glutamate. (S)-1-Pyrroline-5-carboxylate + NADP+ + 2 H2O <=> L-Glutamate + NADPH + H+ (R00708, EC 1.2.1.88). Catalysed by RHH-type transcriptional regulator, proline utilization regulon repressor / proline dehydrogenase / delta 1-pyrroline-5-carboxylate dehydrogenase: putA.
L-Alanine <=> Pyruvate. L-Alanine + 2-Oxoglutarate <=> Pyruvate + L-Glutamate (R00258, EC 2.6.1.2). Catalysed by alanine-synthesizing transaminase: K0H81_10165.
Pyruvate => L-Alanine. L-Alanine + NAD+ + H2O <=> Pyruvate + Ammonia + NADH + H+ (R00396, EC 1.4.1.1). Catalysed by alanine dehydrogenase: ald (K0H81_09585).
L-Alanine => Pyruvate. L-Alanine + Glyoxylate <=> Pyruvate + Glycine (R00369, EC 2.6.1.44). Catalysed by alanine-glyoxylate transaminase / serine-glyoxylate transaminase / serine-pyruvate transaminase: K0H81_01525.
L-Aspartate <=> Oxaloacetate. L-Aspartate + 2-Oxoglutarate <=> Oxaloacetate + L-Glutamate (R00355, EC 2.6.1.1). Catalysed by aspartate aminotransferase: K0H81_09975.
L-Aspartate => Oxaloacetate. L-Aspartate + H2O + Oxygen <=> Oxaloacetate + Ammonia + Hydrogen peroxide (R00357, EC 1.4.3.16). Catalysed by L-aspartate oxidase: nadB (K0H81_14880).
L-Asparagine => L-Aspartate. L-Asparagine + H2O <=> L-Aspartate + Ammonia (R00485, EC 3.5.1.1). Catalysed by L-asparaginase: ansA (K0H81_10030); L-asparaginase / beta-aspartyl-peptidase: K0H81_08790.
L-Aspartate <=> L-Asparagine. ATP + L-Aspartate + L-Glutamine + H2O <=> AMP + Diphosphate + L-Asparagine + L-Glutamate (R00578, EC 6.3.5.4). Catalysed by asparagine synthase (glutamine-hydrolysing): K0H81_04385, asnB (K0H81_12325), K0H81_12980.
L-Aspartate => N6-(1,2-Dicarboxyethyl)-AMP. GTP + IMP + L-Aspartate <=> GDP + Orthophosphate + N6-(1,2-Dicarboxyethyl)-AMP (R01135, EC 6.3.4.4). Catalysed by adenylosuccinate synthase: K0H81_17130.
N6-(1,2-Dicarboxyethyl)-AMP => Fumarate. N6-(1,2-Dicarboxyethyl)-AMP <=> Fumarate + AMP (R01083, EC 4.3.2.2). Catalysed by adenylosuccinate lyase: purB (K0H81_12060).
L-Aspartate => N-Carbamoyl-L-aspartate. Carbamoyl phosphate + L-Aspartate <=> Orthophosphate + N-Carbamoyl-L-aspartate (R01397, EC 2.1.3.2). Catalysed by aspartate carbamoyltransferase catalytic subunit: K0H81_15055.
L-Aspartate => N-(L-Arginino)succinate. ATP + L-Citrulline + L-Aspartate <=> AMP + Diphosphate + N-(L-Arginino)succinate (R01954, EC 6.3.4.5). Catalysed by argininosuccinate synthase: K0H81_01080.
N-(L-Arginino)succinate => Fumarate. N-(L-Arginino)succinate <=> Fumarate + L-Arginine (R01086, EC 4.3.2.1). Catalysed by argininosuccinate lyase: argH (K0H81_01085).
